# Glycerophospholipid metabolism - Mageeibacillus indolicus
KEGG pathway clo00564
Organism: Mageeibacillus indolicus (Prokaryotes > Bacteria > Clostridia > Mageeibacillus)
Projected from a reference pathway through KEGG orthologs, so not all of it need apply to this organism.
Class: Metabolism > Lipid metabolism

[Phosphatidylethanolamine (PE) biosynthesis, PA => PS => PE (module M00093, complete in this genome)]
Step 1: Phosphatidate => CDP-diacylglycerol. CTP + Phosphatidate <=> Diphosphate + CDP-diacylglycerol (R01799, EC 2.7.7.41). Catalysed by phosphatidate cytidylyltransferase: cdsA (HMPREF0868_0940).
Step 2: CDP-diacylglycerol => Phosphatidylserine. CDP-diacylglycerol + L-Serine <=> CMP + Phosphatidylserine (R01800, EC 2.7.8.8). Catalysed by CDP-diacylglycerol---serine O-phosphatidyltransferase: pssA (HMPREF0868_0758).
Step 3: Phosphatidylserine => Phosphatidylethanolamine. Phosphatidylserine <=> Phosphatidylethanolamine + CO2 (R02055, EC 4.1.1.65). Catalysed by phosphatidylserine decarboxylase: psd (HMPREF0868_0759).

[Further reactions]
* sn-Glycero-3-phosphocholine => sn-Glycerol 3-phosphate + Choline. sn-Glycero-3-phosphocholine + H2O <=> Choline + sn-Glycerol 3-phosphate (R01030, EC 3.1.4.46). Catalysed by glycerophosphoryl diester phosphodiesterase: HMPREF0868_0541.
* 1-Acyl-sn-glycerol 3-phosphate => Phosphatidate. Phosphatidate + CoA <=> 1-Acyl-sn-glycerol 3-phosphate + Acyl-CoA (R02241, EC 2.3.1.51). Catalysed by 1-acyl-sn-glycerol-3-phosphate acyltransferase: HMPREF0868_1381, HMPREF0868_1043.
* sn-Glycerol 3-phosphate <=> Glycerone phosphate. sn-Glycerol 3-phosphate + FAD <=> Glycerone phosphate + FADH2 (R00848, EC 1.1.5.3). Catalysed by glycerol-3-phosphate dehydrogenase: HMPREF0868_0661, HMPREF0868_1480.
* sn-Glycero-3-phosphoethanolamine => Ethanolamine + sn-Glycerol 3-phosphate. sn-Glycero-3-phosphoethanolamine + H2O <=> Ethanolamine + sn-Glycerol 3-phosphate (R01470, EC 3.1.4.46). Catalysed by glycerophosphoryl diester phosphodiesterase: HMPREF0868_0541.
* CDP-diacylglycerol => Phosphatidylglycerophosphate. CDP-diacylglycerol + sn-Glycerol 3-phosphate <=> CMP + Phosphatidylglycerophosphate (R01801, EC 2.7.8.5). Catalysed by CDP-diacylglycerol---glycerol-3-phosphate 3-phosphatidyltransferase: pgsA (HMPREF0868_0635).
* CDP-diacylglycerol + Phosphatidylglycerol => Cardiolipin. Phosphatidylglycerol + CDP-diacylglycerol <=> Cardiolipin + CMP (R02030, EC 2.7.8.41). Catalysed by cardiolipin synthase (CMP-forming): HMPREF0868_1132.

[Other genes on the map]
* HMPREF0868_0055: hydrolase, alpha/beta domain protein [K01048; EC 3.1.1.5]

[Modules complete in this genome]
* Phosphatidylethanolamine (PE) biosynthesis, PA => PS => PE (M00093)
